Various types of N-glycan biosynthesis - Benincasa hispida (wax gourd)
KEGG pathway bhj00513
Organism: Benincasa hispida (wax gourd) (Eukaryotes > Plants > Eudicots > Cucumber family)
Derived from the reference map by orthology, which does not show that the pathway is active here.
Class: Metabolism > Glycan biosynthesis and metabolism

[Reactions]
(Glc)3 (GlcNAc)2 (Man)9 (PP-Dol)1 + Protein asparagine => Dolichyl diphosphate + (Glc)3 (GlcNAc)2 (Man)9 (Asn)1. Protein asparagine + G00008 <=> Dolichyl diphosphate + G00009 (R05976, EC 2.4.99.18). Catalysed by dolichyl-diphosphooligosaccharide---protein glycosyltransferase: STT3B (120083040), STT3A (120071298); dolichyl-diphosphooligosaccharide---protein glycosyltransferase subunit 1 (ribophorin I): 120082149, 120076349; dolichyl-diphosphooligosaccharide---protein glycosyltransferase subunit 2 (ribophorin II): HAP6 (120083077); dolichyl-diphosphooligosaccharide---protein glycosyltransferase subunit DAD1/OST2: DAD2 (120080901); dolichyl-diphosphooligosaccharide---protein glycosyltransferase subunit DDOST/WBP1: DGL1 (120089500); dolichyl-diphosphooligosaccharide---protein glycosyltransferase subunit MAGT1/TUSC3: 120073118; oligosaccharyltransferase complex subunit OSTC: 120071360; transmembrane protein 258: 120071519.
(GlcNAc)2 (Man)9 (Asn)1 => (GlcNAc)2 (Man)8 (Asn)1. H2O + G00011 <=> D-Mannose + G10694 (R06722, EC 3.2.1.209). Catalysed by endoplasmic reticulum Man9GlcNAc2 1,2-alpha-mannosidase: MNS3 (120073818).
(GlcNAc)2 (Man)8 (Asn)1 => (GlcNAc)2 (Man)5 (Asn)1. G10694 + 3 H2O <=> G00012 + 3 D-Mannose (R12479, EC 3.2.1.113). Catalysed by mannosyl-oligosaccharide alpha-1,2-mannosidase: 120085580.
(GlcNAc)2 (Man)5 (Asn)1 => (GlcNAc)3 (Man)5 (Asn)1. UDP-N-acetyl-D-glucosamine + G00012 <=> UDP + G00013 (R05983, EC 2.4.1.101). Catalysed by alpha-1,3-mannosyl-glycoprotein beta-1,2-N-acetylglucosaminyltransferase: CGL1 (120078073).
(GlcNAc)3 (Man)5 (Asn)1 => (GlcNAc)3 (Man)3 (Asn)1. G00013 + 2 H2O <=> G00014 + 2 alpha-D-Mannose (R05984, EC 3.2.1.114). Catalysed by alpha-mannosidase II: GMII (120090184).
(GlcNAc)3 (Man)3 (Asn)1 => (GlcNAc)4 (Man)3 (Asn)1. UDP-N-acetyl-D-glucosamine + G00014 <=> UDP + G00015 (R05985, EC 2.4.1.143). Catalysed by alpha-1,6-mannosyl-glycoprotein beta-1,2-N-acetylglucosaminyltransferase: 120078267.
(GlcNAc)4 (Man)3 (Asn)1 => (GlcNAc)4 (Man)3 (Xyl)1 (Asn)1. UDP-D-xylose + G00015 <=> UDP + G00179 (R06016, EC 2.4.2.38). Catalysed by glycoprotein 2-beta-D-xylosyltransferase: XYLT (120086722).
(GlcNAc)4 (Man)3 (Xyl)1 (Asn)1 => (GlcNAc)4 (LFuc)1 (Man)3 (Xyl)1 (Asn)1. GDP-L-fucose + G00179 <=> GDP + G13056 (R09318, EC 2.4.1.214). Catalysed by glycoprotein 3-alpha-L-fucosyltransferase: 120091536, 120077948.
(GlcNAc)3 (LFuc)1 (Man)3 (Asn)1 => (GlcNAc)3 (LFuc)2 (Man)3. GDP-L-fucose + G10770 <=> GDP + G05477 (R11318, EC 2.4.1.214). Catalysed by glycoprotein 3-alpha-L-fucosyltransferase: 120091536, 120077948.
UDP-N-acetyl-D-glucosamine + N-Acetyl-D-glucosaminyldiphosphodolichol <=> UDP + N,N'-Chitobiosyldiphosphodolichol (R05970, EC 2.4.1.141). Catalysed by beta-1,4-N-acetylglucosaminyltransferase: 120071660; beta-1,4-N-acetylglucosaminyltransferase: 120091043.
GDP-D-mannose + G00003 <=> GDP + G00004 (R05973, EC 2.4.1.132). Catalysed by alpha-1,3/alpha-1,6-mannosyltransferase: 120084069.
G00005 + GDP-D-mannose <=> G10526 + GDP (R06127, EC 2.4.1.131). Catalysed by alpha-1,2-mannosyltransferase: LEW3 (120082252).
G10526 + GDP-D-mannose <=> G00006 + GDP (R06128, EC 2.4.1.131). Catalysed by alpha-1,2-mannosyltransferase: LEW3.
GDP-D-mannose + G00004 <=> GDP + G00005 (R06238, EC 2.4.1.257). Catalysed by alpha-1,3/alpha-1,6-mannosyltransferase: 120084069.
Dolichyl phosphate D-mannose + G00006 <=> Dolichyl phosphate + G10595 (R06258, EC 2.4.1.258). Catalysed by alpha-1,3-mannosyltransferase: ALG3 (120087178).
Dolichyl phosphate D-mannose + G10596 <=> Dolichyl phosphate + G10597 (R06260, EC 2.4.1.260). Catalysed by alpha-1,6-mannosyltransferase: ALG12 (120067141).
Dolichyl phosphate D-mannose + G10597 <=> Dolichyl phosphate + G00007 (R06261, EC 2.4.1.261). Catalysed by alpha-1,2-mannosyltransferase: EBS3 (120084470).

[Interactions and regulation (reference wiring, genes placed by orthology)]
MNS3 is linked to 120085580 [MAN1A_C] (relation type not given).
120085580 [MAN1A_C] is linked to CGL1 (relation type not given).
CGL1 is linked to GMII (relation type not given).
GMII is linked to 120078267 [MGAT2] (relation type not given).
120078267 [MGAT2] is linked to XYLT (relation type not given).
XYLT is linked to 120091536 [glycoprotein 3-alpha-L-fucosyltransferase]/120077948 [glycoprotein 3-alpha-L-fucosyltransferase] (relation type not given).
120091536 [glycoprotein 3-alpha-L-fucosyltransferase]/120077948 [glycoprotein 3-alpha-L-fucosyltransferase] is linked to GALT1 and HEXO2/HEXO3/HEXO1 (relation type not given).
GALT1 is linked to FUT13 (relation type not given).
FUT13 is linked to HEXO2/HEXO3/HEXO1 (relation type not given).

[Other genes on the map]
GALT1 (120081219): beta-1,3-galactosyltransferase GALT1 [K14413; EC 2.4.1.-]
FUT13 (120075937): alpha-(1,4)-fucosyltransferase [K14412; EC 2.4.1.65]
HEXO2 (120091522): beta-hexosaminidase 2 [K12373; EC 3.2.1.52]
HEXO3 (120079974): beta-hexosaminidase 3 [K12373; EC 3.2.1.52]
HEXO1 (120081298): beta-hexosaminidase 1 [K12373; EC 3.2.1.52]

[Modules complete in this genome]
N-glycosylation by oligosaccharyltransferase (M00072)
